One subsystem of EMBL GEMs Brevibacillus laterosporus LMG 15441, a genome-scale metabolic model of Brevibacillus laterosporus LMG 15441: 14 reactions and 8 genes.
The model file names no subsystems; reactions are grouped by the subsystem or pathway that their identifiers have in BiGG, VMH, KEGG or MetaCyc, so a group may be only a fragment of its pathway.

1. 3  nucleotidase  3  AMP, EC 3.1.3.6
   H2O + 3'-AMP => Adenosine + Phosphate  (cytosol)
   Genes: WP_003338362.1

2. 3  nucleotidase  3  UMP, EC 3.1.3.6
   H2O + 3'-UMP => Phosphate + Uridine  (cytosol)
   Genes: WP_003338362.1

3. 3  nucleotidase  3  cMP, EC 3.1.3.6
   H2O + 3'-cmp => Cytidine + Phosphate  (cytosol)
   Genes: WP_003338362.1

4. 3  nucleotidase  guanosine 3  phosphate, EC 3.1.3.6
   H2O + 3'-GMP => Guanosine + Phosphate  (cytosol)
   Genes: WP_003338362.1

5. Deoxycytidine kinase, EC 2.7.1.145, 2.7.1.213, 2.7.1.74
   ATP + Deoxycytidine => ADP + DCMP + H+  (cytosol)
   Genes: WP_003338139.1

6. Deoxyinosine kinase
   ATP + Deoxyinosine => ADP + DIMP  (cytosol)
   Genes: WP_003338140.1

7. NAD kinase  GTP, EC 2.7.1.23
   GTP + NAD+ => GDP + H+ + NADP+  (cytosol)
   Genes: WP_081476743.1

8. NAD kinase  dATP, EC 2.7.1.23
   DATP + NAD+ => DADP + H+ + NADP+  (cytosol)
   Genes: WP_081476743.1

9. NAD kinase  dGTP, EC 2.7.1.23
   DGTP + NAD+ => DGDP + H+ + NADP+  (cytosol)
   Genes: WP_081476743.1

10. NAD kinase  dCTP, EC 2.7.1.23
   DCTP + NAD+ => DCDP + H+ + NADP+  (cytosol)
   Genes: WP_081476743.1

11. NAD kinase  dTTP, EC 2.7.1.23
   DTTP + NAD+ => DTDP + H+ + NADP+  (cytosol)
   Genes: WP_081476743.1

12. Phosphoribosylformylglycinamidine synthase, EC 6.3.5.3
   ATP + N2-Formyl-N1-(5-phospho-D-ribosyl)glycinamide + L-Glutamine + H2O => ADP + 2-(Formamido)-N1-(5-phospho-D-ribosyl)acetamidine + L-Glutamate + 2 H+ + Phosphate  (cytosol)
   Genes: WP_003335697.1 and WP_003335698.1 and WP_003335700.1

13. Phosphoribosylaminoimidazole synthetase, EC 6.3.3.1
   ATP + 2-(Formamido)-N1-(5-phospho-D-ribosyl)acetamidine => ADP + 5-amino-1-(5-phospho-D-ribosyl)imidazole + H+ + Phosphate  (cytosol)
   Genes: WP_003335695.1

14. Uricase, EC 1.7.3.3
   2 H2O + O2 + Urate => Allantoin + CO2 + Hydrogen peroxide  (cytosol)

Subsystem: Nucleotides and nucleic acids